Organism: Capsicum annuum
Source: MapMan bin assignment (PLAZA 5.0)

Synthase (3):
CAN.G904.30, CAN.G480.4, CAN.G375.53

Synthase (1):
CAN.G981.53

MapMan bin: Carbohydrate metabolism > nucleotide sugar biosynthesis > nucleotide rhamnose biosynthesis
Identifier: 3.13.6
Parent bin: Carbohydrate metabolism > nucleotide sugar biosynthesis
Child terms with annotated genes: Carbohydrate metabolism > nucleotide sugar biosynthesis > nucleotide rhamnose biosynthesis > UDP-L-rhamnose synthase (RHM) (3); Carbohydrate metabolism > nucleotide sugar biosynthesis > nucleotide rhamnose biosynthesis > dTDP-rhamnose synthase (NRS-ER) (1)
